Taurine and hypotaurine metabolism - Sulfurimonas sediminis
KEGG pathway ssei00430
Organism: Sulfurimonas sediminis (Prokaryotes > Bacteria > Campylobacterota > Sulfurimonas)
Derived from the reference map by orthology, which does not show that the pathway is active here.
Class: Metabolism > Metabolism of other amino acids

Phosphate acetyltransferase-acetate kinase pathway, acetyl-CoA => acetate (module M00579, complete in this genome)
1) Acetyl-CoA <=> Acetyl phosphate. Acetyl-CoA + Orthophosphate <=> CoA + Acetyl phosphate (R00230, EC 2.3.1.8). Catalysed by phosphate acetyltransferase: FJR45_03580.
2) Acetyl phosphate <=> Acetate. ATP + Acetate <=> ADP + Acetyl phosphate (R00315, EC 2.7.2.1). Catalysed by acetate kinase: FJR45_03585.

Modules complete in this genome
  Phosphate acetyltransferase-acetate kinase pathway, acetyl-CoA => acetate (M00579)
